MapMan bin: S-assimilation > sulfite oxidase;N-metabolism
Species: Chlamydomonas reinhardtii
Database: MapMan bin assignment (MapMan 3, JGI v5.5)
Parent bin: S-assimilation
Child terms with annotated genes: S-assimilation > sulfite oxidase;N-metabolism > nitrate metabolism (1)

S-assimilation > sulfite oxidase;N-metabolism > nitrate metabolism (1):
- CHLRE_04g217929v5 (uncharacterized protein)
